Archaeosine-tRNA biosynthesis in Haloterrigena alkaliphila

Class: tRNA modification. Proteins placed by automatic annotation (unreviewed entries).

Member: tRNA-guanine(15) transglycosylase (EC 2.4.2.48). Genes: tgtA (J0X25_10800, A0A8A2VB16)
  guanosine(15) in tRNA + 7-cyano-7-carbaguanine = 7-cyano-7-carbaguanosine(15) in tRNA + guanine [RHEA:43164]
Other members. Genes: J0X25_10775 (A0A8A2VBW2)
